Terpenoid backbone biosynthesis in Bacteroides faecis ERR1022362
Subsystem of AGORA2 Bacteroides faecis ERR1022362, a genome-scale metabolic model of Bacteroides faecis ERR1022362, version 2.01. It holds 13 reactions and 8 genes.

1. 1-deoxy-D-xylulose 5-phosphate synthase, EC 4.1.3.37
   Glyceraldehyde 3-phosphate + H+ + Pyruvate => CO2 + 1-deoxy-D-xylulose 5-phosphate  (cytosol)
   Genes: ERR1022362.contigs.RAST.CDS.3665 or ERR1022362.contigs.RAST.CDS.4704

2. 1-deoxy-D-xylulose reductoisomerase, reversible, EC 1.1.1.267
   1-deoxy-D-xylulose 5-phosphate + H+ + NADPH <=> 2-C-methyl-D-erythritol 4-phosphate + NADP+  (cytosol)
   Genes: ERR1022362.contigs.RAST.CDS.1749

3. 2-C-methyl-D-erythritol 4-phosphate cytidylyltransferase, EC 2.7.7.60
   2-C-methyl-D-erythritol 4-phosphate + CTP + H+ => 4-(cytidine 5-diphospho)-2-C-methyl-D-erythritol + Diphosphate  (cytosol)
   Genes: ERR1022362.contigs.RAST.CDS.4524

4. 4-(cytidine 5-diphospho)-2-C-methyl-D-erythritol kinase, EC 2.7.1.148
   4-(cytidine 5-diphospho)-2-C-methyl-D-erythritol + ATP => 2-phospho-4-(cytidine 5-diphospho)-2-C-methyl-D-erythritol + ADP + H+  (cytosol)
   Genes: ERR1022362.contigs.RAST.CDS.3087

5. 2-C-methyl-D-erythritol 2,4-cyclodiphosphate synthase, EC 4.6.1.12
   2-phospho-4-(cytidine 5-diphospho)-2-C-methyl-D-erythritol => 2-C-methyl-D-erythritol 2,4-cyclodiphosphate + CMP  (cytosol)
   Genes: ERR1022362.contigs.RAST.CDS.1270

6. 2C-methyl-D-erythritol 2,4 cyclodiphosphate dehydratase, EC 1.17.7.1
   2-C-methyl-D-erythritol 2,4-cyclodiphosphate + NADH => 1-hydroxy-2-methyl-2-(E)-butenyl 4-diphosphate + H2O + NAD+  (cytosol)
   Genes: ERR1022362.contigs.RAST.CDS.1186

7. 1-hydroxy-2-methyl-2-(E)-butenyl 4-diphosphate reductase (dmpp), EC 1.17.1.2
   1-hydroxy-2-methyl-2-(E)-butenyl 4-diphosphate + H+ + NADH => Dimethylallyl diphosphate + H2O + NAD+  (cytosol)
   Genes: ERR1022362.contigs.RAST.CDS.3489

8. 4-hydroxy-3-methylbut-2-enyl diphosphate reductase (NADP), reversible, EC 1.17.1.2
   1-hydroxy-2-methyl-2-(E)-butenyl 4-diphosphate + H+ + NADPH <=> Dimethylallyl diphosphate + H2O + NADP+  (cytosol)
   Genes: ERR1022362.contigs.RAST.CDS.3489

9. 1-hydroxy-2-methyl-2-(E)-butenyl 4-diphosphate reductase (ipdp), EC 1.17.1.2
   1-hydroxy-2-methyl-2-(E)-butenyl 4-diphosphate + H+ + NADH => H2O + Isopentenyl diphosphate + NAD+  (cytosol)
   Genes: ERR1022362.contigs.RAST.CDS.3489

10. all-trans-Heptaprenyltransferase, EC 2.5.1.90
   all-trans-Heptaprenyl diphosphate + Isopentenyl diphosphate => all-trans-Octaprenyl diphosphate + Diphosphate  (cytosol)

11. trans-hexaprenyltranstransferase, EC 2.5.1.30
   all-trans-Hexaprenyl diphosphate + Isopentenyl diphosphate => all-trans-Heptaprenyl diphosphate + Diphosphate  (cytosol)

12. Hexaprenyl-pyrophosphate-synthase, EC 2.5.1.83
   Farnesyl diphosphate + 3 Isopentenyl diphosphate => all-trans-Hexaprenyl diphosphate + 3 Diphosphate  (cytosol)

13. isopentenyl-diphosphateNAD(P)+ oxidoreductase, EC 1.17.1.2
   1-hydroxy-2-methyl-2-(E)-butenyl 4-diphosphate + H+ + NADPH => H2O + Isopentenyl diphosphate + NADP+  (cytosol)
   Genes: ERR1022362.contigs.RAST.CDS.3489